# Predicted complex CD300C-MGST1-PDCD1LG2
Organism: Homo sapiens
Complex Portal accession: CPX-22650

Components:
MGST1 (Microsomal glutathione S-transferase 1, UniProt P10620)
CD300C (CMRF35-like molecule 6, UniProt Q08708)
PDCD1LG2 (Programmed cell death 1 ligand 2, UniProt Q9BQ51)

hu.MAP: huMAP3_05507.1
Evidence: machine learning method evidence used in automatic assertion (ECO:0008004)